One subsystem of EMBL GEMs bacterium A52C2, a genome-scale metabolic model of bacterium A52C2: 6 reactions and 4 genes.
The model file names no subsystems; reactions are grouped by the subsystem or pathway that their identifiers have in BiGG, VMH, KEGG or MetaCyc, so a group may be only a fragment of its pathway.

1. Citramalate synthase
   Acetyl-CoA + H2O + Pyruvate → CoA + H+ + Citramalate  (cytosol)
   Genes: WP_092496832.1

2. Citramalate dehydratase
   Citramalate ⇌ H2O + Citraconate  (cytosol)

3. 3-methylmalate hydratase, EC 4.2.1.35
   H2O + Citraconate ⇌ D-erythro-3-Methylmalate  (cytosol)

4. 3-methylmalate dehydrogenase, EC 1.1.1
   NAD+ + D-erythro-3-Methylmalate → H+ + NADH + 2-methyl-3-oxosuccinate  (cytosol)
   Genes: WP_092498241.1

5. 2-methyl-3-oxosuccinate decarboxylation, EC 4.1.1.3
   H+ + 2-methyl-3-oxosuccinate → 2-Oxobutanoate + CO2  (cytosol)
   Genes: none (spontaneous)

6. Ornithine transacetylase, EC 2.3.1.35
   N2-Acetyl-L-ornithine + L-Glutamate ⇌ N-Acetyl-L-glutamate + Ornithine  (cytosol)
   Genes: WP_092498801.1 or WP_092499020.1

Genes: WP_092498241.1, WP_092496832.1, WP_092498801.1, WP_092499020.1

Subsystem: Amino Acid Metabolism